Organism: Vibrio nereis. Proteins placed by automatic annotation (unreviewed entries).

Sub-pathway: L-glutamate 5-semialdehyde from L-glutamate
Step 1 of 2: glutamate 5-kinase (EC 2.7.2.11). Genes: proB (AKJ17_15675, A0A0M0HKB1)
  L-glutamate + ATP = L-glutamyl 5-phosphate + ADP [RHEA:14877]
Step 2 of 2: glutamate-5-semialdehyde dehydrogenase (EC 1.2.1.41). Genes: proA (AKJ17_15680, A0A0M0HKC7)
  L-glutamate 5-semialdehyde + phosphate + NADP(+) = L-glutamyl 5-phosphate + NADPH + H(+) [RHEA:19541]

Sub-pathway: L-proline from L-glutamate 5-semialdehyde
Step 1 of 1: pyrroline-5-carboxylate reductase (EC 1.5.1.2). Genes: proC (AKJ17_02815, A0A0M0HST2)
  L-proline + NADP(+) = (S)-1-pyrroline-5-carboxylate + NADPH + 2 H(+) [RHEA:14109]
  L-proline + NAD(+) = (S)-1-pyrroline-5-carboxylate + NADH + 2 H(+) [RHEA:14105]

Pathway: L-proline biosynthesis (amino-acid biosynthesis) in Vibrio nereis.
